Glycine biosynthesis in Ancylobacter novellus DSM 506

Class: Amino-acid biosynthesis. Proteins placed by automatic annotation (unreviewed entries).

Sub-pathway: glycine from L-serine
Step 1 of 1: glycine hydroxymethyltransferase (EC 2.1.2.1). Genes: glyA (Snov_1652, D7AAF4)
  (6R)-5,10-methylene-5,6,7,8-tetrahydrofolate + glycine + H2O = (6S)-5,6,7,8-tetrahydrofolate + L-serine [RHEA:15481]
